Organism: Salipiger abyssi JLT2014, genome GCF_001975705.1 (Alphaproteobacteria); 35 of 67 orthologous groups of one pathway present.

- DusA, tRNA-dihydrouridine synthase (COG0042; EC 1.3.1.91): Ga0080574_RS20345 (WP_076703769.1, 327 aa), Ga0080574_RS24110 (WP_237219313.1, 315 aa)
  (1) 5,6-dihydrouridine(20) in tRNA + NADP(+) = uridine(20) in tRNA + NADPH + H(+). (2) 5,6-dihydrouridine(20) in tRNA + NAD(+) = uridine(20) in tRNA + NADH + H(+)
- MiaA, tRNA A37 N6-isopentenylltransferase MiaA (COG0324; EC 2.5.1.75): Ga0080574_RS21650 (WP_083716979.1, 298 aa)
  adenosine(37) in tRNA + dimethylallyl diphosphate = N(6)-dimethylallyladenosine(37) in tRNA + diphosphate
- MiaB, tRNA A37 methylthiotransferase MiaB (COG0621; EC 2.8.4.3): Ga0080574_RS06745 (WP_076696348.1, 435 aa), Ga0080574_RS15115 (WP_076706011.1, 456 aa), Ga0080574_RS15145 (WP_076701178.1, 417 aa)
  N(6)-dimethylallyladenosine(37) in tRNA + (sulfur carrier)-SH + AH2 + 2 S-adenosyl-L-methionine = 2-methylsulfanyl-N(6)-dimethylallyladenosine(37) in tRNA + (sulfur carrier)-H + 5'-deoxyadenosine + L-methionine + A + S-adenosyl-L-homocysteine + 2 H(+)
- TsaB, tRNA A37 threonylcarbamoyladenosine modification protein TsaB (COG1214): Ga0080574_RS08375 (WP_076696996.1, 244 aa)
- TsaC, tRNA A37 threonylcarbamoyladenosine synthetase subunit TsaC/SUA5/YrdC (COG0009; EC 2.7.7.87): Ga0080574_RS12585 (WP_076699596.1, 318 aa)
  L-threonine + hydrogencarbonate + ATP = L-threonylcarbamoyladenylate + diphosphate + H2O
- TsaD, tRNA A37 threonylcarbamoyltransferase TsaD (COG0533; EC 2.3.1.234): Ga0080574_RS11170 (WP_076698830.1, 359 aa)
  L-threonylcarbamoyladenylate + adenosine(37) in tRNA = N(6)-L-threonylcarbamoyladenosine(37) in tRNA + AMP + H(+)
- TsaE, tRNA A37 threonylcarbamoyladenosine biosynthesis protein TsaE (COG0802): Ga0080574_RS11260 (WP_076698882.1, 157 aa)
- TrmB, tRNA G46 N7-methylase TrmB (COG0220; EC 2.1.1.33): Ga0080574_RS23965 (WP_076705558.1, 237 aa)
  guanosine(46) in tRNA + S-adenosyl-L-methionine = N(7)-methylguanosine(46) in tRNA + S-adenosyl-L-homocysteine
- TrmD, tRNA G37 N-methylase TrmD (COG0336; EC 2.1.1.228): Ga0080574_RS13455 (WP_076700010.1, 267 aa)
  guanosine(37) in tRNA + S-adenosyl-L-methionine = N(1)-methylguanosine(37) in tRNA + S-adenosyl-L-homocysteine + H(+)
- MnmA, tRNA U34 2-thiouridine synthase MnmA/TrmU, contains the PP-loop ATPase domain (COG0482; EC 2.8.1.13): Ga0080574_RS20245 (WP_076703730.1, 380 aa)
  S-sulfanyl-L-cysteinyl-[protein] + uridine(34) in tRNA + AH2 + ATP = 2-thiouridine(34) in tRNA + L-cysteinyl-[protein] + A + AMP + diphosphate + H(+)
- MnmC, tRNA U34 5-methylaminomethyl-2-thiouridine-forming methyltransferase MnmC (COG4121; EC 2.1.1.61): Ga0080574_RS17390 (WP_076702683.1, 223 aa)
  5-aminomethyl-2-thiouridine(34) in tRNA + S-adenosyl-L-methionine = 5-methylaminomethyl-2-thiouridine(34) in tRNA + S-adenosyl-L-homocysteine + H(+)
- MnmE, tRNA U34 5-carboxymethylaminomethyl modifying GTPase MnmE/TrmE (COG0486): Ga0080574_RS11620 (WP_076699093.1, 427 aa)
- MnmG, tRNA U34 5-carboxymethylaminomethyl modifying enzyme MnmG/GidA (COG0445): Ga0080574_RS11615 (WP_076699090.1, 622 aa)
- PcnB, tRNA nucleotidyltransferase/poly(A) polymerase (COG0617; EC 2.7.7.72): Ga0080574_RS11490 (WP_076699014.1, 382 aa)
  a tRNA precursor + 2 CTP + ATP = a tRNA with a 3' CCA end + 3 diphosphate
- QueA, S-adenosylmethionine:tRNA-ribosyltransferase-isomerase (queuine synthetase) (COG0809; EC 2.4.99.17): Ga0080574_RS05270 (WP_076695797.1, 349 aa)
  7-aminomethyl-7-carbaguanosine(34) in tRNA + S-adenosyl-L-methionine = epoxyqueuosine(34) in tRNA + adenine + L-methionine + 2 H(+)
- QueG, Epoxyqueuosine reductase QueG (queuosine biosynthesis) (COG1600; EC 1.17.99.6): Ga0080574_RS13690 (WP_076700120.1, 367 aa)
  epoxyqueuosine(34) in tRNA + AH2 = queuosine(34) in tRNA + A + H2O
- SelU, tRNA 2-selenouridine synthase SelU, contains rhodanese domain (COG2603; EC 2.5.1.-): Ga0080574_RS05665 (WP_076695942.1, 352 aa)
- SpoU, tRNA G18 (ribose-2'-O)-methylase SpoU (COG0566; EC 2.1.1.34): Ga0080574_RS05010 (WP_076695714.1, 259 aa)
  guanosine(18) in tRNA + S-adenosyl-L-methionine = 2'-O-methylguanosine(18) in tRNA + S-adenosyl-L-homocysteine + H(+)
- TadA, tRNA(Arg) A34 adenosine deaminase TadA (COG0590; EC 3.5.4.33): Ga0080574_RS15560 (WP_076701489.1, 153 aa)
  adenosine(34) in tRNA + H2O + H(+) = inosine(34) in tRNA + NH4(+)
- RluF, tRNA(Tyr)-35 pseudouridylate synthase RluF (COG1187): Ga0080574_RS15555 (WP_076701485.1, 274 aa), Ga0080574_RS15565 (WP_076701493.1, 179 aa)
- Tgt, Queuine/archaeosine tRNA-ribosyltransferase (COG0343; EC 2.4.2.29): Ga0080574_RS20565 (WP_076703864.1, 375 aa)
  7-aminomethyl-7-carbaguanine + guanosine(34) in tRNA = 7-aminomethyl-7-carbaguanosine(34) in tRNA + guanine
- TilS, tRNA(Ile)-lysidine synthase TilS/MesJ or tRNA-C32 2-thiocytidine synthase TtcA (COG0037; EC 6.3.4.19;EC 2.8.1.-): Ga0080574_RS09100 (WP_076697533.1, 447 aa), Ga0080574_RS15300 (WP_076701292.1, 291 aa)
  cytidine(34) in tRNA(Ile2) + L-lysine + ATP = lysidine(34) in tRNA(Ile2) + AMP + diphosphate + H(+)
- Trm4, tRNA-C34 or C48 C5-methylase Trm4/Trm9 (COG0144; EC:2.1.1.229;EC 2.1.1.-): Ga0080574_RS22650 (WP_076704984.1, 384 aa), Ga0080574_RS23860 (WP_076705511.1, 434 aa)
  5-(carboxymethyl)uridine(34) in tRNA + S-adenosyl-L-methionine = 5-(2-methoxy-2-oxoethyl)uridine(34) in tRNA + S-adenosyl-L-homocysteine
- Trm7, tRNA-C32/G34 (ribose-2'-O)-methylase Trm7 (COG0293; EC 2.1.1.205): Ga0080574_RS20970 (WP_076706088.1, 238 aa)
  cytidine(32)/guanosine(34) in tRNA + 2 S-adenosyl-L-methionine = 2'-O-methylcytidine(32)/2'-O-methylguanosine(34) in tRNA + 2 S-adenosyl-L-homocysteine + 2 H(+)
- TrmA, tRNA/tmRNA/rRNA uracil-C5-methylase, TrmA/RlmC/RlmD family (COG2265; EC 2.1.1.35;EC 2.1.1.189;EC 2.1.1.190): Ga0080574_RS11465 (WP_076699002.1, 407 aa)
  uridine(54) in tRNA + S-adenosyl-L-methionine = 5-methyluridine(54) in tRNA + S-adenosyl-L-homocysteine + H(+); uridine(747) in 23S rRNA + S-adenosyl-L-methionine = 5-methyluridine(747) in 23S rRNA + S-adenosyl-L-homocysteine + H(+); uridine(1939) in 23S rRNA + S-adenosyl-L-methionine = 5-methyluridine(1939) in 23S rRNA + S-adenosyl-L-homocysteine + H(+)
- TrmFO, Folate-dependent tRNA-U54 methylase TrmFO/GidA (COG1206; EC 2.1.1.74): Ga0080574_RS20300 (WP_076703750.1, 450 aa)
  (1) uridine(54) in tRNA + (6R)-5,10-methylene-5,6,7,8-tetrahydrofolate + NADH + H(+) = 5-methyluridine(54) in tRNA + (6S)-5,6,7,8-tetrahydrofolate + NAD(+). (2) uridine(54) in tRNA + (6R)-5,10-methylene-5,6,7,8-tetrahydrofolate + NADPH + H(+) = 5-methyluridine(54) in tRNA + (6S)-5,6,7,8-tetrahydrofolate + NADP(+)
- TrmJ, tRNA-C32,U32 (ribose-2'-O)-methylase TrmJ or a related methyltransferase (COG0565; EC 2.1.1.200): Ga0080574_RS20015 (WP_076703641.1, 247 aa)
  (1) cytidine(32) in tRNA + S-adenosyl-L-methionine = 2'-O-methylcytidine(32) in tRNA + S-adenosyl-L-homocysteine + H(+). (2) uridine(32) in tRNA + S-adenosyl-L-methionine = 2'-O-methyluridine(32) in tRNA + S-adenosyl-L-homocysteine + H(+)
- CmoM, tRNA-U34 5-carboxymethoxyuridine methylase CmoM (COG2227; EC:2.1.1.-): Ga0080574_RS08835 (WP_076697351.1, 405 aa), Ga0080574_RS11400 (WP_076698961.1, 248 aa), Ga0080574_RS13705 (WP_076700129.1, 201 aa), Ga0080574_RS14380 (WP_076700603.1, 195 aa), Ga0080574_RS17505 (WP_076706042.1, 199 aa), Ga0080574_RS21730 (WP_076704486.1, 268 aa)
- TapT, tRNA-U47 aminocarboxypropyltransferase TapT (COG1187; EC:2.5.1.25): Ga0080574_RS15555 (WP_076701485.1, 274 aa), Ga0080574_RS15565 (WP_076701493.1, 179 aa)
  a uridine in tRNA + S-adenosyl-L-methionine = a 3-[(3S)-3-amino-3-carboxypropyl]uridine in tRNA + S-methyl-5'-thioadenosine + H(+)
- TrmN6, tRNA1(Val) A37 N6-methylase TrmN6 (COG4123; EC 2.1.1.223): Ga0080574_RS13870 (WP_076700223.1, 257 aa)
  adenosine(37) in tRNA1(Val) + S-adenosyl-L-methionine = N(6)-methyladenosine(37) in tRNA1(Val) + S-adenosyl-L-homocysteine + H(+)
- TrmO, tRNA (Thr-GGU) A37 N6-methylase (COG1720; EC 2.1.1.-): Ga0080574_RS16855 (WP_076702407.1, 160 aa)
- TrmR, tRNA 5-hydroxyU34 O-methylase TrmR/YrrM (COG4122; EC 2.1.1.-): Ga0080574_RS14325 (WP_076700555.1, 213 aa)
- Trm14, tRNA-G6 N2-methylase Trm14 (COG0116; EC 2.1.1.256): Ga0080574_RS06650 (WP_076696313.1, 367 aa)
  guanosine(6) in tRNA + S-adenosyl-L-methionine = N(2)-methylguanosine(6) in tRNA + S-adenosyl-L-homocysteine + H(+)
- TruA, tRNA-U38,U39,U40 pseudouridine synthase TruA (COG0101; EC 5.4.99.12): Ga0080574_RS24040 (WP_076705592.1, 255 aa)
  uridine(38/39/40) in tRNA = pseudouridine(38/39/40) in tRNA
- TruB, tRNA-U55 pseudouridine synthase TruB (COG0130; EC 5.4.99.25): Ga0080574_RS08795 (WP_076697316.1, 304 aa)
  uridine(55) in tRNA = pseudouridine(55) in tRNA
Not found in this genome: MiaE (COG4445), TcdA (COG1179), Bud32 (COG3642), Pcc1 (COG2892), Trm11 (COG1041), QueC (COG0603), QueD (COG0720), QueE (COG0602), QueFC (COG0780), CCA1 (COG1746), Cgi121 (COG1617), Gcd14 (COG2519), Pus10 (COG1258), SEN2 (COG1676), Tan1 (COG1818), Thg1 (COG4021), TiaS (COG1571), TmcA (COG1444), TmcAL (COG1323), Trl1 (COG5324), Trm5 (COG2520), Dcm (COG0270), CmoB (COG0500), TrmK (COG2384), TrmL (COG0219), TrmY (COG1901), Trm1 (COG1867), Trm10 (COG2419), TruD (COG0585), Tyw1 (COG0731), Tyw3 (COG1590),  (COG2117)

Pathway or system: tRNA modification.
